Pentose and glucuronate interconversion in Enterococcus sulfureus ATCC 49903

Class: Carbohydrate metabolism. Proteins placed by automatic annotation (unreviewed entries).

Member: mannonate dehydratase (EC 4.2.1.8). Genes: uxuA (I573_00285, S0P0Y8)
  D-mannonate = 2-dehydro-3-deoxy-D-gluconate + H2O [RHEA:20097]
